Organism: Solanum tuberosum
Source: MapMan bin assignment (Mercator4 v7, UniTato)

Genes assigned to this bin (1):
- Soltu.DM.04G035810

MapMan bin: 25 > 4 > 4 > 9
Identifier: 25.4.4.9
Parent bin: Nutrient uptake > iron uptake > iron homeostasis
